# RNA processing > pre-mRNA splicing > U2-type-intron-specific major spliceosome > U4/U6 U5 small nuclear ribonucleoprotein particle (snRNP) > protein factor (PRPF3)

Organism: Chara braunii
Source: MapMan bin assignment (PLAZA 5.0)

Genes assigned to this bin (1):
- CBR_g41418

Identifier: 16.2.1.5.3
Parent bin: RNA processing > pre-mRNA splicing > U2-type-intron-specific major spliceosome > U4/U6 U5 small nuclear ribonucleoprotein particle (snRNP)
